Fructose and mannose metabolism - Staphylococcus cohnii
KEGG pathway scoh00051
Organism: Staphylococcus cohnii (Prokaryotes > Bacteria > Bacilli > Staphylococcus)
Derived from the reference map by orthology, which does not show that the pathway is active here.
Only part of this genome's gene assignments is listed here.
Class: Metabolism > Carbohydrate metabolism

[Reactions]
  D-Fructose 6-phosphate => D-Fructose 1,6-bisphosphate. ATP + D-Fructose 6-phosphate <=> ADP + D-Fructose 1,6-bisphosphate (R00756, EC 2.7.1.11). Catalysed by 6-phosphofructokinase 1: BZ166_09915.
  D-Fructose 1,6-bisphosphate => D-Fructose 6-phosphate. D-Fructose 1,6-bisphosphate + H2O <=> D-Fructose 6-phosphate + Orthophosphate (R00762, EC 3.1.3.11). Catalysed by fructose-1,6-bisphosphatase III: BZ166_06520.
  D-Fructose 1,6-bisphosphate <=> D-Glyceraldehyde 3-phosphate. D-Fructose 1,6-bisphosphate <=> Glycerone phosphate + D-Glyceraldehyde 3-phosphate (R01068, EC 4.1.2.13). Catalysed by fructose-bisphosphate aldolase, class I: BZ166_05625; fructose-bisphosphate aldolase, class II: BZ166_08280.
  D-Glyceraldehyde 3-phosphate <=> Glycerone phosphate (R01015, EC 5.3.1.1). Catalysed by triosephosphate isomerase (TIM): BZ166_01520.
  D-Fructose 1-phosphate <=> Glycerone phosphate + D-Glyceraldehyde (R02568, EC 4.1.2.13). Catalysed by fructose-bisphosphate aldolase, class I: BZ166_05625; fructose-bisphosphate aldolase, class II: BZ166_08280.
  D-Allose 6-phosphate <=> D-Allulose 6-phosphate (R09030, EC 5.3.1.6). Catalysed by ribose 5-phosphate isomerase B: BZ166_07070.
